Pyridoxal 5'-phosphate biosynthesis in Senegalimassilia anaerobia

Class: Cofactor biosynthesis. Proteins placed by automatic annotation (unreviewed entries).

Member: pyridoxal 5'-phosphate synthase (glutamine hydrolyzing) (EC 4.3.3.6). Genes: pdxS (C1880_05470, A0A369L8M4)
  aldehydo-D-ribose 5-phosphate + D-glyceraldehyde 3-phosphate + L-glutamine = pyridoxal 5'-phosphate + L-glutamate + phosphate + 3 H2O + H(+) [RHEA:31507]
Member: pyridoxal 5'-phosphate synthase (glutamine hydrolyzing) (EC 4.3.3.6); glutaminase (EC 3.5.1.2). Genes: pdxT (C1880_05465, A0A369LAD1)
  aldehydo-D-ribose 5-phosphate + D-glyceraldehyde 3-phosphate + L-glutamine = pyridoxal 5'-phosphate + L-glutamate + phosphate + 3 H2O + H(+) [RHEA:31507]
  L-glutamine + H2O = L-glutamate + NH4(+) [RHEA:15889]
